MapMan bin: Protein modification > dephosphorylation > aspartate-based protein phosphatase superfamily > FCP phosphatase families > subcluster G phosphatase
Species: Arabidopsis thaliana
Database: MapMan bin assignment (Mercator4 X4, Ensembl Plants 39)
Identifier: 18.10.3.1.3
Parent bin: Protein modification > dephosphorylation > aspartate-based protein phosphatase superfamily > FCP phosphatase families

Genes assigned to this bin (1):
- TIM50 (Haloacid dehalogenase-like hydrolase (HAD) superfamily protein)
